Organism: Ligilactobacillus pobuzihii. Proteins placed by automatic annotation (unreviewed entries).

Sub-pathway: 5-phospho-alpha-D-ribose 1-diphosphate from D-ribose 5-phosphate (route I)
Step 1 of 1: ribose-phosphate diphosphokinase (EC 2.7.6.1). Genes: prs (IV66_GL000461, A0A0R2L774), prs (IV66_GL001462, A0A0R2LCE0)
  D-ribose 5-phosphate + ATP = 5-phospho-alpha-D-ribose 1-diphosphate + AMP + H(+) [RHEA:15609]

Not placed at a step:
Member: phosphopentomutase (EC 5.4.2.7). Genes: deoB (IV66_GL001572, A0A0R2LC72)
  alpha-D-ribose 1-phosphate = D-ribose 5-phosphate [RHEA:18793]
  2-deoxy-alpha-D-ribose 1-phosphate = 2-deoxy-D-ribose 5-phosphate [RHEA:27658]

Pathway: 5-phospho-alpha-D-ribose 1-diphosphate biosynthesis (metabolic intermediate biosynthesis) in Ligilactobacillus pobuzihii.
